A KEGG organism pathway
Organism: Candidatus Nitrospira kreftii (Prokaryotes > Bacteria > Nitrospirota > Nitrospira)
Projected from a reference pathway through KEGG orthologs, so not all of it need apply to this organism.

Reaction sequence 1
1. D-Glucose 1-phosphate => dTDP-glucose. dTTP + D-Glucose 1-phosphate <=> Diphosphate + dTDP-glucose (R02328, EC 2.7.7.24). Catalysed by glucose-1-phosphate thymidylyltransferase: Nkreftii_001238, Nkreftii_002513.
2. dTDP-glucose => dTDP-4-oxo-6-deoxy-D-glucose. dTDP-glucose <=> dTDP-4-oxo-6-deoxy-D-glucose + H2O (R06513, EC 4.2.1.46). Catalysed by dTDP-glucose 4,6-dehydratase: Nkreftii_001236.
3. dTDP-4-oxo-6-deoxy-D-glucose <=> dTDP-4-dehydro-beta-L-rhamnose (R06514, EC 5.1.3.13). Catalysed by dTDP-4-dehydrorhamnose 3,5-epimerase: Nkreftii_001371, Nkreftii_004052.
4. dTDP-4-dehydro-beta-L-rhamnose => dTDP-L-rhamnose. dTDP-L-rhamnose + NADP+ <=> dTDP-4-dehydro-beta-L-rhamnose + NADPH + H+ (R02777, EC 1.1.1.133). Catalysed by dTDP-4-dehydrorhamnose reductase: Nkreftii_001237, Nkreftii_003935.

Further reactions
  D-Glucose 1-phosphate <=> D-Glucose 6-phosphate (R08639, EC 5.4.2.2). Catalysed by phosphoglucomutase: Nkreftii_001538; phosphomannomutase / phosphoglucomutase: Nkreftii_001253.
  1D-myo-Inositol 3-phosphate => myo-Inositol. 1D-myo-Inositol 3-phosphate + H2O <=> myo-Inositol + Orthophosphate (R01187, EC 3.1.3.25). Catalysed by myo-inositol-1(or 4)-monophosphatase: Nkreftii_000543, Nkreftii_003911.
  D-Glucose => D-Glucose 6-phosphate. ATP + D-Glucose <=> ADP + D-Glucose 6-phosphate (R00299, EC 2.7.1.2). Catalysed by glucokinase: Nkreftii_004006.

Compounds on the reference map, across all species
D-Glucose; D-Glucose 6-phosphate; D-Glucose 1-phosphate; myo-Inositol; Streptomycin; dTDP-4-dehydro-beta-L-rhamnose; 2,4,6/3,5-Pentahydroxycyclohexanone; dTDP-glucose; Streptidine 6-phosphate; Streptomycin 6-phosphate; 1-Amino-1-deoxy-scyllo-inositol; Dihydrostreptomycin 6-phosphate; 1-Amino-1-deoxy-scyllo-inositol 4-phosphate; 1-Guanidino-1-deoxy-scyllo-inositol 4-phosphate; 1D-1-Guanidino-3-amino-1,3-dideoxy-scyllo-inositol; dTDP-L-rhamnose; dTDP-L-dihydrostreptose; 1D-myo-Inositol 3-phosphate; 1-Guanidino-1-deoxy-scyllo-inositol; 1D-1-Guanidino-1-deoxy-3-dehydro-scyllo-inositol; O-(1->4)-alpha-L-Dihydrostreptosyl-streptidine 6-phosphate; NDP-N-methyl-L-glucosamine; N1-Amidinostreptamine 6-phosphate; dTDP-4-oxo-6-deoxy-D-glucose

Name of this pathway: Streptomycin biosynthesis - Candidatus Nitrospira kreftii
KEGG pathway nkf00521
Class: Metabolism > Biosynthesis of other secondary metabolites

Streptomycin is an aminocyclitol-aminoglycoside antibiotic produced by Streptomyces griseus. Streptomycin consists of aminocyclitol (streptidine), 6-deoxyhexose (streptose), and N-methyl-L-glucosamine moieties, which are formed by independent biosynthetic pathways. All of the moieties are derived from D-glucose. The streptidine moiety is synthesized via myo-inositol, which is then oxidized at C-1 and transaminated to give scyllo-inosamine. After phosphorylation, the compound is transamidinated by arginine. The same procedure is repeated at the C-3 position. The streptose moiety is made from D-glucose via a dTDP-glucose pathway. The exact biosynthetic route for the N-methyl-L-glucosamine moiety is unknown, though the biosynthetic gene cluster have been proposed.

Modules complete in this genome
  dTDP-L-Rha biosynthesis, Glc-1P => dTDP-L-Rha (M00793)

Related pathways
  Polyketide sugar unit biosynthesis
